PanModel (Yeast-Species-GEMs, pan): Porphyrin and chlorophyll metabolism
Organism: Saccharomyces cerevisiae S288C
14 reactions and 13 genes.

1. 5-aminolevulinate synthase (r_0081), EC 2.3.1.37
   H+ + L-glycine + succinyl-CoA -> 5-aminolevulinate + CO2 + CoA  (mitochondrion)
   Genes: HEM1

2. glutamyl-tRNA synthetase (r_0479), EC 6.1.1.17
   ATP + L-glutamate + tRNA(Glu) -> AMP + diphosphate + Glu-tRNA(Glu)  (cytoplasm)
   Genes: GUS1

3. glutamyl-tRNA synthetase (r_0480), EC 6.1.1.17
   ATP + L-glutamate + tRNA(Glu) -> AMP + diphosphate + Glu-tRNA(Glu)  (mitochondrion)
   Genes: MSE1

4. porphobilinogen synthase (r_0935), EC 4.2.1.24
   2 5-aminolevulinate -> H+ + 2 H2O + porphobilinogen  (cytoplasm)
   Genes: HEM2

5. hydroxymethylbilane synthase (r_0557), EC 2.5.1.61
   H2O + 4 porphobilinogen -> 4 ammonium + preuroporphyrinogen  (cytoplasm)
   Genes: HEM3

6. uroporphyrinogen-III synthase (r_1083), EC 4.2.1.75
   preuroporphyrinogen -> H2O + uroporphyrinogen III  (cytoplasm)
   Genes: HEM4

7. uroporphyrinogen decarboxylase (uroporphyrinogen III) (r_1081), EC 4.1.1.37
   4 H+ + uroporphyrinogen III -> 4 CO2 + coproporphyrinogen III  (cytoplasm)
   Genes: HEM12

8. coproporphyrinogen oxidase (O2 required) (r_0304), EC 1.3.3.3
   coproporphyrinogen III + 2 H+ + oxygen -> 2 CO2 + 2 H2O + protoporphyrinogen  (cytoplasm)
   Genes: HEM13

9. uroporphyrinogen methyltransferase (r_1082), EC 2.1.1.107
   2 S-adenosyl-L-methionine + uroporphyrinogen III -> H+ + precorrin-2 + 2 S-adenosyl-L-homocysteine  (cytoplasm)
   Genes: MET1

10. sirohydrochlorin dehydrogenase (r_0998), EC 1.3.1.76, 4.99.1.4
   NAD + precorrin-2 -> H+ + NADH + sirohydrochlorin  (cytoplasm)
   Genes: MET8

11. sirohydrochlorin ferrochetalase (r_0999), EC 1.3.1.76, 4.99.1.4
   iron(2+) + sirohydrochlorin -> 3 H+ + siroheme  (cytoplasm)
   Genes: MET8

12. protoporphyrinogen oxidase (r_0942), EC 1.3.3.4
   3 oxygen + 2 protoporphyrinogen -> 6 H2O + 2 protoporphyrin  (mitochondrion)
   Genes: HEM14

13. ferrochelatase (r_0436), EC 4.99.1.1
   iron(2+) + protoporphyrin -> ferroheme b + 2 H+  (mitochondrion)
   Genes: HEM15

14. Heme O synthase (r_0531), EC 2.5.1.-
   farnesyl diphosphate + ferroheme b + H2O -> diphosphate + heme o  (mitochondrion)
   Genes: COX10

Genes: HEM1, HEM13, HEM15, GUS1, MSE1, COX10, HEM3, HEM2, HEM14, MET8, HEM12, MET1, HEM4